L-methionine biosynthesis via salvage pathway in Streptomyces adustus

Class: Amino-acid biosynthesis. Proteins placed by automatic annotation (unreviewed entries).

Sub-pathway: L-methionine from S-methyl-5-thio-alpha-D-ribose 1-phosphate
Step 1 of 6: S-methyl-5-thioribose-1-phosphate isomerase (EC 5.3.1.23). Genes: mtnA (FNH09_33615, A0A5N8VL50)
  5-(methylsulfanyl)-alpha-D-ribose 1-phosphate = 5-(methylsulfanyl)-D-ribulose 1-phosphate [RHEA:19989]
